Adenosylcobalamin biosynthesis in Streptomyces bathyalis

Class: Cofactor biosynthesis. Proteins placed by automatic annotation (unreviewed entries).

Sub-pathway: cob(II)yrinate a,c-diamide from precorrin-2 (aerobic route)
Step 9 of 10: hydrogenobyrinic acid a,c-diamide synthase (glutamine-hydrolyzing) (EC 6.3.5.9). Genes: cobB (G4Z16_27275, A0A7T1TDS3)
  hydrogenobyrinate + 2 L-glutamine + 2 ATP + 2 H2O = hydrogenobyrinate a,c-diamide + 2 L-glutamate + 2 ADP + 2 phosphate + 2 H(+) [RHEA:12544]

Sub-pathway: cob(II)yrinate a,c-diamide from sirohydrochlorin (anaerobic route)
Step 6 of 10: cobalt-precorrin-5B (C(1))-methyltransferase (EC 2.1.1.195). Genes: cbiD (G4Z16_18350, A0A7T1T825)
  Co-precorrin-5B + S-adenosyl-L-methionine = Co-precorrin-6A + S-adenosyl-L-homocysteine [RHEA:26285]

Sub-pathway: adenosylcobalamin from cob(II)yrinate a,c-diamide
Step 2 of 7: corrinoid adenosyltransferase (EC 2.5.1.17). Genes: G4Z16_09055 (A0A7T1T506)
  2 cob(II)alamin + reduced [electron-transfer flavoprotein] + 2 ATP = 2 adenosylcob(III)alamin + 2 triphosphate + oxidized [electron-transfer flavoprotein] + 3 H(+) [RHEA:28671]
  2 cob(II)yrinate a,c diamide + reduced [electron-transfer flavoprotein] + 2 ATP = 2 adenosylcob(III)yrinate a,c-diamide + 2 triphosphate + oxidized [electron-transfer flavoprotein] + 3 H(+) [RHEA:11528]
Step 5 of 7: adenosylcobinamide-phosphate guanylyltransferase (EC 2.7.7.62); adenosylcobinamide kinase (EC 2.7.1.156). Genes: G4Z16_25815 (A0A7T1WUJ5)
  adenosylcob(III)inamide phosphate + GTP + H(+) = adenosylcob(III)inamide-GDP + diphosphate [RHEA:22712]
  adenosylcob(III)inamide + GTP = adenosylcob(III)inamide phosphate + GDP + H(+) [RHEA:15765]
  adenosylcob(III)inamide + ATP = adenosylcob(III)inamide phosphate + ADP + H(+) [RHEA:15769]
Step 7 of 7: adenosylcobinamide-GDP ribazoletransferase (EC 2.7.8.26). Genes: cobS (G4Z16_25805, A0A7T1WVS1)
  alpha-ribazole + adenosylcob(III)inamide-GDP = adenosylcob(III)alamin + GMP + H(+) [RHEA:16049]
  alpha-ribazole 5'-phosphate + adenosylcob(III)inamide-GDP = adenosylcob(III)alamin 5'-phosphate + GMP + H(+) [RHEA:23560]

Not placed at a step:
Other members. Genes: G4Z16_18355 (A0A7T1T7W6), G4Z16_18395 (A0A7T1T7X8), cobD (G4Z16_27300, A0A7T1TAP6), cbiE (G4Z16_18340, A0A7T1WSX8), cobM (G4Z16_18345, A0A7T1WTB9), cbiE (G4Z16_29120, A0A7T1WUN5), cobQ (G4Z16_27295, A0A7T1WUR9), G4Z16_18405 (A0A7T1WVI2)
